MapMan bin: Carbohydrate metabolism > gluconeogenesis > pyruvate orthophosphate dikinase activity
Species: Pisum sativum
Database: MapMan bin assignment (PLAZA 5.0)
Identifier: 3.10.2
Parent bin: Carbohydrate metabolism > gluconeogenesis
Child terms with annotated genes: Carbohydrate metabolism > gluconeogenesis > pyruvate orthophosphate dikinase activity > pyruvate orthophosphate dikinase (2); Carbohydrate metabolism > gluconeogenesis > pyruvate orthophosphate dikinase activity > regulatory pyruvate orthophosphate dikinase kinase (1)

Carbohydrate metabolism > gluconeogenesis > pyruvate orthophosphate dikinase activity > pyruvate orthophosphate dikinase (2):
- Psat0ss7919g0200
- Psat4g028880

Carbohydrate metabolism > gluconeogenesis > pyruvate orthophosphate dikinase activity > regulatory pyruvate orthophosphate dikinase kinase (1):
Psat6g210360
